Pentose phosphate pathway in Macrococcoides canis

Class: Carbohydrate degradation. Proteins placed by automatic annotation (unreviewed entries).

Sub-pathway: D-ribulose 5-phosphate from D-glucose 6-phosphate (oxidative stage)
Step 1 of 3: glucose-6-phosphate dehydrogenase (NADP(+)) (EC 1.1.1.49); glucose-6-phosphate dehydrogenase [NAD(P)(+)] (EC 1.1.1.363). Genes: zwf (MCCS_13450, A0A1W7ABK0)
  D-glucose 6-phosphate + NADP(+) = 6-phospho-D-glucono-1,5-lactone + NADPH + H(+) [RHEA:15841]
Step 3 of 3: phosphogluconate dehydrogenase (NADP(+)-dependent, decarboxylating) (EC 1.1.1.44). Genes: gnd (MCCS_13480, A0A1W7AD11)
  6-phospho-D-gluconate + NADP(+) = D-ribulose 5-phosphate + CO2 + NADPH [RHEA:10116]

Not placed at a step:
Member: transketolase (EC 2.2.1.1). Genes: tkt (MCCS_11670, A0A1W7AB27)
  D-sedoheptulose 7-phosphate + D-glyceraldehyde 3-phosphate = aldehydo-D-ribose 5-phosphate + D-xylulose 5-phosphate [RHEA:10508]
Member: 1-deoxy-D-xylulose-5-phosphate synthase (EC 2.2.1.7). Genes: dxs (MCCS_13590, A0A1W7ABN9)
  D-glyceraldehyde 3-phosphate + pyruvate + H(+) = 1-deoxy-D-xylulose 5-phosphate + CO2 [RHEA:12605]
